MapMan bin: Photosynthesis > photophosphorylation > cytochrome b6/f complex > assembly > assembly factor *(HCF164)
Species: Solanum tuberosum
Database: MapMan bin assignment (Mercator4 v7, UniTato)
Identifier: 1.1.2.9.5
Parent bin: Photosynthesis > photophosphorylation > cytochrome b6/f complex > assembly

Genes assigned to this bin (1):
- Soltu.DM.07G026630
